Organism: Beta vulgaris subsp. vulgaris
Source: MapMan bin assignment (MapMan store resource 534)

Genes assigned to this bin (1):
- bv6_130610_wodd

MapMan bin: DNA damage response > base excision repair (BER) > apurinic/apyrimidinic (AP) endonuclease activities > AP-endonuclease (APE2)
Identifier: 14.5.10.2
Parent bin: DNA damage response > base excision repair (BER) > apurinic/apyrimidinic (AP) endonuclease activities
